A KEGG organism pathway
Organism: Acinetobacter lanii (Prokaryotes > Bacteria > other Gammaproteobacteria > Acinetobacter)
Derived from the reference map by orthology, which does not show that the pathway is active here.

Genes
* secY (G8D99_01965): preprotein translocase subunit SecY [K03076]
* secE (G8D99_14190): preprotein translocase subunit SecE [K03073]
* secG (G8D99_13920): preprotein translocase subunit SecG [K03075]
* secD (G8D99_02540): protein translocase subunit SecD [K03072]
* secF (G8D99_02535): protein translocase subunit SecF [K03074]
* yajC (G8D99_02545): preprotein translocase subunit YajC [K03210]
* yidC (G8D99_15480): membrane protein insertase YidC [K03217]
* secA (G8D99_12245): preprotein translocase subunit SecA [K03070; EC 7.4.2.8]
* secB (G8D99_02325): protein-export chaperone SecB [K03071]
* ffh (G8D99_03015): signal recognition particle protein [K03106; EC 3.6.5.4]
* ffs (G8D99_07115): signal recognition particle sRNA small type [K01983]
* ftsY (G8D99_08840): signal recognition particle-docking protein FtsY [K03110]
* tatA (G8D99_12995): Sec-independent protein translocase subunit TatA [K03116]
* tatB (G8D99_13000): twin-arginine translocase subunit TatB [K03117]
* tatC (G8D99_13005): twin-arginine translocase subunit TatC [K03118]
* lepB (G8D99_10030): signal peptidase I [K03100; EC 3.4.21.89]
* lspA (G8D99_00230): lipoprotein signal peptidase [K03101; EC 3.4.23.36]

The pathway described above: Protein export - Acinetobacter lanii
KEGG pathway alj03060
Class: Genetic Information Processing > Folding, sorting and degradation

The protein export is the active transport of proteins from the cytoplasm to the exterior of the cell, or to the periplasmic compartment in Gram-negative bacteria. The sec dependent pathway is the general protein export system that transports newly synthesized proteins into or across the cell membrane. The translocation channel is formed from a conserved trimeric membrane protein complex, called the Sec61/SecY complex. The twin-arginine translocation (Tat) pathway is another protein transport system that transports folded proteins in bacteria, archaea, and chloroplasts. Many Tat systems comprise three functionally different membrane proteins, TatA, TatB, and TatC, but TatA and TatE seem to have overlapping functions, with TatA having by far the more important role.
